Organism: Streptomyces antnestii. Proteins placed by automatic annotation (unreviewed entries).

Sub-pathway: L-tryptophan from chorismate
Step 1 of 5: anthranilate synthase (EC 4.1.3.27). Genes: trpE (EOT10_38450, A0A437P099)
  chorismate + L-glutamine = anthranilate + pyruvate + L-glutamate + H(+) [RHEA:21732]
Step 2 of 5: anthranilate phosphoribosyltransferase (EC 2.4.2.18). Genes: trpD (EOT10_12215, A0A437PVM5)
  N-(5-phospho-beta-D-ribosyl)anthranilate + diphosphate = 5-phospho-alpha-D-ribose 1-diphosphate + anthranilate [RHEA:11768]
Step 3 of 5: phosphoribosylanthranilate isomerase (EC 5.3.1.24); 1-(5-phosphoribosyl)-5-[(5-phosphoribosylamino)methylideneamino]imidazole-4-carboxamide isomerase (EC 5.3.1.16). Genes: priA (EOT10_38420, A0A3S2YNN3)
  N-(5-phospho-beta-D-ribosyl)anthranilate = 1-(2-carboxyphenylamino)-1-deoxy-D-ribulose 5-phosphate [RHEA:21540]
  1-(5-phospho-beta-D-ribosyl)-5-[(5-phospho-beta-D-ribosylamino)methylideneamino]imidazole-4-carboxamide = 5-[(5-phospho-1-deoxy-D-ribulos-1-ylimino)methylamino]-1-(5-phospho-beta-D-ribosyl)imidazole-4-carboxamide [RHEA:15469]
Step 4 of 5: indole-3-glycerol-phosphate synthase (EC 4.1.1.48). Genes: trpC (EOT10_38470, A0A437P0C6)
  1-(2-carboxyphenylamino)-1-deoxy-D-ribulose 5-phosphate + H(+) = (1S,2R)-1-C-(indol-3-yl)glycerol 3-phosphate + CO2 + H2O [RHEA:23476]
Step 5 of 5: tryptophan synthase (EC 4.2.1.20). Genes: trpB (EOT10_38475, A0A3S2V533), trpA (EOT10_38480, A0A3S2V6Q0)
  (1S,2R)-1-C-(indol-3-yl)glycerol 3-phosphate + L-serine = D-glyceraldehyde 3-phosphate + L-tryptophan + H2O [RHEA:10532]

Pathway: L-tryptophan biosynthesis (amino-acid biosynthesis) in Streptomyces antnestii.
